Organism: Chelatococcus caeni. Proteins placed by automatic annotation (unreviewed entries).

Sub-pathway: AMP from ADP
Step 1 of 1: adenylate kinase (EC 2.7.4.3). Genes: adk (GGR16_002693, A0A840C2D3)
  AMP + ATP = 2 ADP [RHEA:12973]

Sub-pathway: AMP from adenine
Step 1 of 1: adenine phosphoribosyltransferase (EC 2.4.2.7). Genes: apt (GGR16_003115, A0A840BX39)
  AMP + diphosphate = 5-phospho-alpha-D-ribose 1-diphosphate + adenine [RHEA:16609]

Pathway: AMP biosynthesis via salvage pathway (purine metabolism) in Chelatococcus caeni.
